Organism: Shimwellia blattae DSM 4481 NBRC 105725, genome GCF_000262305.1 (Gammaproteobacteria); 5 of 5 orthologous groups of one pathway present.

- GcvP1, Glycine cleavage system protein P (pyridoxal-binding), N-terminal domain (COG0403; EC 1.4.4.2): EBL_RS03225 (WP_002444940.1, 957 aa)
- GcvP2, Glycine cleavage system protein P (pyridoxal-binding), C-terminal domain (COG1003; EC 1.4.4.2): EBL_RS03225 (WP_002444940.1, 957 aa)
- GcvT, Glycine cleavage system protein T (aminomethyltransferase) (COG0404; EC 2.1.2.10): EBL_RS03215 (WP_002444936.1, 365 aa)
- GcvH, Glycine cleavage system protein H (lipoate-binding) (COG0509): EBL_RS03220 (WP_002444938.1, 129 aa)
- Lpd, Dihydrolipoyl dehydrogenase (COG1249; EC 1.8.1.4): EBL_RS00790 (WP_002440610.1, 451 aa), EBL_RS15670 (WP_002464015.1, 474 aa), EBL_RS18615 (WP_002442710.1, 466 aa)

Pathway or system: Glycine cleavage.
